Acetyl-CoA biosynthesis in Candidatus Nitrospira nitrificans

Class: Metabolic intermediate biosynthesis. Proteins placed by automatic annotation (unreviewed entries).

Sub-pathway: acetyl-CoA from acetate
Step 1 of 2: acetate kinase (EC 2.7.2.1). Genes: ackA (COMA2_20065, A0A0S4LC17)
  acetate + ATP = acetyl phosphate + ADP [RHEA:11352]
